Chromatin organisation > DNA methylation > ROS1-mediated DNA demethylation > ROS1-recruitment complex > component IDM2/IDM3
Sequoiadendron giganteum, MapMan bin assignment (PLAZA 5.0)

Identifier: 12.5.3.2.3
Parent bin: Chromatin organisation > DNA methylation > ROS1-mediated DNA demethylation > ROS1-recruitment complex

Genes assigned to this bin (1):
- SEGI_32397
